Oxidative Phosphorylation in Trichococcus palustris
Subsystem of EMBL GEMs Trichococcus palustris, a genome-scale metabolic model of Trichococcus palustris. It holds 4 reactions and 6 genes.
The model file names no subsystems; reactions are grouped by the subsystem or pathway that their identifiers have in BiGG, VMH, KEGG or MetaCyc, so a group may be only a fragment of its pathway.

- ATP [cytosol] + H2O [cytosol] + Calcium [extracellular space] → ADP [cytosol] + Calcium [cytosol] + H+ [cytosol] + Phosphate [cytosol]. Calcium transport via ABC system (EC 3.6.3.8), encoded by WP_087029883.1.
- H+ + NADPH + Oxidized thioredoxin → NADP+ + Reduced thioredoxin in the cytosol. Thioredoxin reductase (NADPH) (EC 1.8.1.9), encoded by WP_087031124.1 or WP_087032031.1 or WP_087033057.1 or WP_087034288.1.
- L-Carnitine + Crotonobetainyl-CoA ⇌ L-Carnitinyl-CoA + Crotonobetaine in the cytosol. Crotonobetainyl-CoA: carnitine CoA transferase (EC 2.8.3.21), encoded by WP_087033861.1.
- L-Carnitinyl-CoA ⇌ Crotonobetainyl-CoA + H2O in the cytosol. Carnityl-CoA dehydratse (EC 4.2.1.149), no gene assigned.